Path2Models BMID000000141278: Vitamin B6 metabolism
Organism: Mesorhizobium opportunistum (strain LMG 24607 / HAMBI 3007 / WSM2075)
24 reactions and 21 genes.
The model assigns no subsystems; reactions are grouped by the KEGG pathway of their KEGG reaction, so a group may be only a fragment of its pathway. Arrows are two-way because the pipeline did not curate directions.

- H2O + pyridoxamine 5'-phosphate(1-) + dioxygen ⇌ NH4(+) + pyridoxal 5'-phosphate + hydrogen peroxide in the intracellular. Pyridoxamine-5'-phosphate:oxygen oxidoreductase (deaminating) (EC 1.4.3.5), encoded by Mesop_5639 or MetaCyc_GH56_1020_MONOMER or MetaCyc_GH56_1607_MONOMER or MetaCyc_GH56_4512_MONOMER or MetaCyc_GH56_6111_MONOMER or MetaCyc_GH56_5701_MONOMER.
- H2O + dioxygen + pyridoxaminium(1+) ⇌ NH4(+) + hydrogen peroxide + pyridoxal in the intracellular. Pyridoxamine:oxygen oxidoreductase (deaminating) (EC 1.4.3.5), encoded by Mesop_5639.
- H(+) + 2-(acetamidomethylidene)succinate(2-) + 2 H2O ⇌ CO(2) + NH4(+) + 4-oxobutanoate + acetate in the intracellular. 2-(Acetamidomethylene)succinate amidohydrolase (deaminating, decarboxylating) (EC 3.5.1.29), no gene assigned.
- 2 H(+) + (2S)-2-amino-3-oxo-4-(phosphonatooxy)butanoate ⇌ 3-ammonio-2-oxopropyl phosphate(1-) + CO(2) in the intracellular. R07406 (EC 1.1.1.262), no gene assigned.
- H(+) + 2 H2O + pyridoxine 5'-phosphate(2-) + phosphate ⇌ 3-ammonio-2-oxopropyl phosphate(1-) + 1-deoxy-D-xylulose 5-phosphate(2-) in the intracellular. pyridoxine 5'-phosphate synthase (EC 2.6.99.2), encoded by Mesop_3644 or MetaCyc_GH56_3679_MONOMER.
- H(+) + 5-hydroxy-6-methylpyridine-3,4-dicarboxylate ⇌ CO(2) + 5-hydroxy-6-methylpyridine-3-carboxylate in the intracellular. 3-Hydroxy-2-methylpyridine-4,5-dicarboxylate 4-carboxy-lyase (EC 4.1.1.51), no gene assigned.
- 5-hydroxy-6-methylpyridine-3-carboxylate + dioxygen + NADPH ⇌ 2-(acetamidomethylidene)succinate(2-) + NADP(+) in the intracellular. 3-hydroxy-2-methylpyridine-5-carboxylate,NADPH:oxygen oxidoreductase (decyclizing) (EC 1.14.12.4), no gene assigned.
- H(+) + pyridoxal + NADPH ⇌ pyridoxine + NADP(+) in the intracellular. Pyridoxine:NADP+ 4-oxidoreductase (EC 1.1.1.65), encoded by Mesop_5639.
- H(+) + pyridoxine 5'-phosphate(2-) + ADP ⇌ ATP + pyridoxine in the intracellular. ATP:pyridoxine 5'-phosphotransferase (EC 2.7.1.-, 2.7.1.35), encoded by Mesop_1158.
- dioxygen + pyridoxine ⇌ hydrogen peroxide + pyridoxal in the intracellular. Pyridoxine:oxygen oxidoreductase (deaminating) (EC 1.1.3.12, 1.4.3.5), encoded by Mesop_5639 or MetaCyc_GH56_1920_MONOMER.
- H(+) + pyridoxal 5'-phosphate + ADP ⇌ ATP + pyridoxal in the intracellular. ATP:pyridoxal 5'-phosphotransferase (EC 2.7.1.35), encoded by Mesop_1158 or MetaCyc_GH56_1166_MONOMER.
- pyridoxal + phosphate ⇌ pyridoxal 5'-phosphate + H2O in the intracellular. pyridoxal-5'-phosphate phosphohydrolase (EC 3.1.3.74), encoded by Mesop_1158.
- dioxygen + pyridoxine 5'-phosphate(2-) ⇌ pyridoxal 5'-phosphate + hydrogen peroxide in the intracellular. Pyridoxine 5-phosphate:oxygen oxidoreductase (EC 1.4.3.5), encoded by Mesop_5639 or MetaCyc_GH56_5701_MONOMER.
- pyruvate + pyridoxaminium(1+) ⇌ pyridoxal + L-alanine zwitterion in the intracellular. Pyridoxamine:pyruvate aminotransferase (EC 2.6.1.30), no gene assigned.
- H(+) + NADH(2-) + 4-pyridoxolactone ⇌ pyridoxal + NAD(+) in the intracellular. Pyridoxal:NAD+ 4-oxidoreductase (EC 1.1.1.107), encoded by MetaCyc_GH56_1754_MONOMER or MetaCyc_GH56_4922_MONOMER.
- 2 H(+) + NADH(2-) + (2S)-2-amino-3-oxo-4-(phosphonatooxy)butanoate ⇌ 4-(phosphonooxy)-L-threonine + NAD(+) in the intracellular. NAD-dependent threonine 4-phosphate dehydrogenase (EC 1.1.1.262), encoded by Mesop_5236 or MetaCyc_GH56_5295_MONOMER.
- H(+) + NADH(2-) + (R)-3-hydroxy-2-oxo-4-(phosphonatoooxy)butanoate ⇌ 4-O-phosphonato-D-erythronate(3-) + NAD(+) in the intracellular. 4-phospho-D-erythronate:NAD+ 2-oxidoreductase (EC 1.1.1.290), encoded by MetaCyc_GH56_1341_MONOMER.
- H2O + D-erythrose 4-phosphate(2-) + NAD(+) ⇌ 2 H(+) + NADH(2-) + 4-O-phosphonato-D-erythronate(3-) in the intracellular. D-erythrose 4-phosphate:NAD+ oxidoreductase (EC 1.2.1.72), encoded by MetaCyc_GH56_1428_MONOMER.
- H2O + 4-(phosphonooxy)-L-threonine ⇌ 4-hydroxy-L-threonine + phosphate in the intracellular. O-Phospho-4-hydroxy-L-threonine phospho-lyase (adding water) (EC 4.2.3.1), encoded by Mesop_2828 or Mesop_5590.
- 2-oxoglutarate + 4-(phosphonooxy)-L-threonine ⇌ (R)-3-hydroxy-2-oxo-4-(phosphonatoooxy)butanoate + L-glutamate in the intracellular. O-Phospho-4-hydroxy-L-threonine:2-oxoglutarate aminotransferase (EC 2.6.1.52), encoded by Mesop_1330 or MetaCyc_GH56_1340_MONOMER.
- H2O + pyridoxine 5'-phosphate(2-) ⇌ pyridoxine + phosphate in the intracellular. pyridoxine-5'-phosphate phosphohydrolase (EC 3.1.3.74), encoded by Mesop_1158.
- H(+) + pyridoxamine 5'-phosphate(1-) + ADP ⇌ ATP + pyridoxaminium(1+) in the intracellular. ATP:pyridoxal 5'-phosphotransferase (EC 2.7.1.35), encoded by Mesop_1158 or MetaCyc_GH56_1166_MONOMER.
- H2O + pyridoxamine 5'-phosphate(1-) ⇌ pyridoxaminium(1+) + phosphate in the intracellular. pyridoxamine-5'-phosphate phosphohydrolase (EC 3.1.3.74), encoded by Mesop_1158.
- H(+) + 4-pyridoxate ⇌ 4-pyridoxolactone + H2O in the intracellular. 4-Pyridoxolactone lactonohydrolase (EC 3.1.1.27), no gene assigned.

Genes: Mesop_5639, MetaCyc_GH56_1020_MONOMER, MetaCyc_GH56_1607_MONOMER, MetaCyc_GH56_4512_MONOMER, MetaCyc_GH56_6111_MONOMER, MetaCyc_GH56_5701_MONOMER, Mesop_1158, MetaCyc_GH56_1166_MONOMER, Mesop_2828, Mesop_5590, Mesop_5236, MetaCyc_GH56_5295_MONOMER, Mesop_1330, MetaCyc_GH56_1340_MONOMER, MetaCyc_GH56_1920_MONOMER, Mesop_3644, MetaCyc_GH56_3679_MONOMER, MetaCyc_GH56_1341_MONOMER, MetaCyc_GH56_1428_MONOMER, MetaCyc_GH56_1754_MONOMER, MetaCyc_GH56_4922_MONOMER